Organism: Pseudomonas floridensis. Proteins placed by automatic annotation (unreviewed entries).

Sub-pathway: CoA from (R)-pantothenate
Step 1 of 5: pantothenate kinase (EC 2.7.1.33). Genes: coaX (BZK31_08525, A0A1X0N8K5)
  (R)-pantothenate + ATP = (R)-4'-phosphopantothenate + ADP + H(+) [RHEA:16373]
Step 3 of 5: phosphopantothenoylcysteine decarboxylase (EC 4.1.1.36); phosphopantothenate--cysteine ligase (CTP) (EC 6.3.2.5). Genes: coaBC (BZK31_20925, A0A1X0N192)
  N-[(R)-4-phosphopantothenoyl]-L-cysteine + H(+) = (R)-4'-phosphopantetheine + CO2 [RHEA:16793]
  (R)-4'-phosphopantothenate + L-cysteine + CTP = N-[(R)-4-phosphopantothenoyl]-L-cysteine + CMP + diphosphate + H(+) [RHEA:19397]
Step 4 of 5: pantetheine-phosphate adenylyltransferase (EC 2.7.7.3). Genes: coaD (BZK31_08300, A0A1X0N816)
  (R)-4'-phosphopantetheine + ATP + H(+) = 3'-dephospho-CoA + diphosphate [RHEA:19801]
Step 5 of 5: dephospho-CoA kinase (EC 2.7.1.24). Genes: coaE (BZK31_10110, A0A1X0N769)
  3'-dephospho-CoA + ATP = ADP + CoA + H(+) [RHEA:18245]

Pathway: coenzyme A biosynthesis (cofactor biosynthesis) in Pseudomonas floridensis.
